L-alanine degradation via dehydrogenase pathway in Hymenobacter sedentarius

Class: Amino-acid degradation. Proteins placed by automatic annotation (unreviewed entries).

Sub-pathway: NH(3) and pyruvate from L-alanine
Step 1 of 1: alanine dehydrogenase (EC 1.4.1.1). Genes: AUC43_15960 (A0A0U4ASM7)
  L-alanine + NAD(+) + H2O = pyruvate + NH4(+) + NADH + H(+) [RHEA:18405]
